Oxidative Phosphorylation in Sphingopyxis sp. 113P3
Subsystem of KBase model GCF_001278035.1, a genome-scale metabolic model of Sphingopyxis sp. 113P3. It holds 11 reactions and 23 genes.
The model file names no subsystems; reactions are grouped by the subsystem or pathway that their identifiers have in BiGG, VMH, KEGG or MetaCyc, so a group may be only a fragment of its pathway.

1. hydrogenase (ubiquinone-8: 2 protons), EC 1.18.99.1
   2 H+ [cytosol] + H2 [cytosol] + Ubiquinone-8 [cytosol] → 2 H+ [extracellular space] + Ubiquinol-8 [cytosol]
   Genes: LH20_RS17010

2. succinate dehyrdogenase
   FADH2 + Ubiquinone-8 → FAD + H+ + Ubiquinol-8  (cytosol)
   Genes: (LH20_RS15895 and LH20_RS13430) or LH20_RS13440 or LH20_RS13435

3. quinone reductase, EC 1.6.5.2, 1.6.5.3
   NADH + H+ + 2-Demethylmenaquinone 8 → NAD + 2-Demethylmenaquinol 8  (cytosol)
   Genes: LH20_RS06355 and LH20_RS21250 and LH20_RS05060

4. NAD(P) transhydrogenase, EC 1.6.1.1
   NADH [cytosol] + NADP [cytosol] + 2 H+ [extracellular space] ⇌ NAD [cytosol] + NADPH [cytosol] + 2 H+ [cytosol]
   Genes: LH20_RS10070 and LH20_RS10065 and LH20_RS10075

5. lactate oxidation, EC 1.1.2.3
   L-Lactate + Ubiquinone-8 → Pyruvate + Ubiquinol-8  (cytosol)
   Genes: LH20_RS07865 and LH20_RS02955

6. Nitrate reductase (Ubiquinol-8), EC 1.7.99.4
   2 H+ [cytosol] + Nitrate [cytosol] + Ubiquinol-8 [cytosol] → H2O [cytosol] + 2 H+ [extracellular space] + Nitrite [cytosol] + Ubiquinone-8 [cytosol]
   Genes: LH20_RS07295

7. Nitrate reductase (Menaquinol-8)
   2 H+ [cytosol] + Nitrate [cytosol] + Menaquinol 8 [cytosol] ⇌ H2O [cytosol] + 2 H+ [extracellular space] + Nitrite [cytosol] + Menaquinone 8 [cytosol]
   Genes: LH20_RS07305 or LH20_RS07295

8. NADH dehydrogenase (menaquinone-8 & 0 protons), EC 1.6.5.3
   NADH + H+ + Menaquinone 8 → NAD + Menaquinol 8  (cytosol)
   Genes: LH20_RS21250 and LH20_RS06355 and LH20_RS05060

9. cytochrome oxidase bd (menaquinol-8: 2 protons)
   0.5 O2 [cytosol] + 2 H+ [cytosol] + Menaquinol 8 [cytosol] → H2O [cytosol] + 2 H+ [extracellular space] + Menaquinone 8 [cytosol]
   Genes: LH20_RS10365 or LH20_RS07235 or LH20_RS17010 or LH20_RS10360 or LH20_RS07245 or LH20_RS17005 or LH20_RS13440 or LH20_RS07250 or LH20_RS07240

10. glycerol-3-phosphate dehydrogenase (menaquinone-8), EC 1.1.99.5
   Glycerol-3-phosphate + Menaquinone 8 → Glycerone-phosphate + Menaquinol 8  (cytosol)
   Genes: LH20_RS04245

11. L-Lactate dehydrogenase (menaquinone), EC 1.1.2.3
   L-Lactate + Menaquinone 8 → Pyruvate + Menaquinol 8  (cytosol)
   Genes: LH20_RS07865 and LH20_RS02955

Genes: LH20_RS17010, LH20_RS15895, LH20_RS13430, LH20_RS13440, LH20_RS13435, LH20_RS21250, LH20_RS06355, LH20_RS05060, LH20_RS10070, LH20_RS10065, LH20_RS10075, LH20_RS07865, LH20_RS02955, LH20_RS04245, LH20_RS07305, LH20_RS07295, LH20_RS10365, LH20_RS07235, LH20_RS10360, LH20_RS07245, LH20_RS17005, LH20_RS07250, LH20_RS07240